Phosphatidylethanolamine biosynthesis in Paraburkholderia sediminicola

Class: Phospholipid metabolism. Proteins placed by automatic annotation (unreviewed entries).

Sub-pathway: phosphatidylethanolamine from CDP-diacylglycerol
Step 2 of 2: phosphatidylserine decarboxylase (EC 4.1.1.65). Genes: psd (LMG24238_05042, A0A6J5C261)
  a 1,2-diacyl-sn-glycero-3-phospho-L-serine + H(+) = a 1,2-diacyl-sn-glycero-3-phosphoethanolamine + CO2 [RHEA:20828]
